ABC transporters - Cereibacter azotoformans
KEGG pathway cazt02010
Organism: Cereibacter azotoformans (Prokaryotes > Bacteria > Alphaproteobacteria > Cereibacter)
Derived from the reference map by orthology, which does not show that the pathway is active here.
Class: Environmental Information Processing > Membrane transport

## Interactions and regulation (reference wiring, genes placed by orthology)
- Key: -> activation, -| inhibition, => induced expression, =| repressed expression, --- binding, -+- dissociation, ..> indirect effect, -/- lost interaction, ... state change.
- Sulfate/Thiosulfate is linked to the complex of LV780_16620 [cysA]/LV780_20015 [cysA] + cysW + cysT (relation type not given)
- Orthophosphate is linked to the complex of pstB + pstA + pstC + LV780_08490 [pstS]/LV780_14220 [pstS] (relation type not given)
- Orthophosphoric monoester is linked to the complex of phnC + phnE + phnD/LV780_21265 [phnD] (relation type not given)
- Capsular polysaccharide is linked to the complex of LV780_19920 [kpsM] + LV780_19930 [kpsT] + LV780_19925 [kpsE] (relation type not given)
- Taurine is linked to the complex of LV780_16770 [tauB] + LV780_16775 [tauC] + LV780_16765 [tauA] (relation type not given)
- Alkanesulfonate is linked to the complex of LV780_16685 [ssuB]/LV780_16750 [ssuB]/LV780_16845 [ssuB] + LV780_16690 [ssuC] group (LV780_16690 [ssuC], LV780_16755 [ssuC], LV780_16835 [ssuC], LV780_16840 [ssuC]) + LV780_16695 [ssuA]/LV780_16760 [ssuA]/LV780_16830 [ssuA] (relation type not given)
- 4-Amino-5-hydroxymethyl-2-methylpyrimidine/N-Formyl-4-amino-5-aminomethyl-2-methylpyrimidine is linked to the complex of LV780_02640 [thiZ] + LV780_02645 [thiX] + LV780_02635 [thiY] (relation type not given)
- Spermidine/Putrescine is linked to the complex of LV780_06215 [potA]/LV780_09755 [potA] + LV780_06210 [potB]/LV780_09765 [potB] + LV780_06205 [potC]/LV780_09760 [potC] + LV780_03360 [potD]/LV780_06200 [potD] (relation type not given)
- Thiamine is linked to the complex of LV780_14030 [thiQ] + LV780_14035 [thiP] + thiB (relation type not given)
- Fe3+ is linked to the complex of LV780_08810 [afuC]/LV780_15700 [afuC] + LV780_06640 [afuB]/LV780_15705 [afuB] + LV780_05180 [afuA]/LV780_15710 [afuA] (relation type not given)
- Molybdate is linked to the complex of modC + modB + modA (relation type not given)
- L-Amino acid is linked to the complex of LV780_11445 [aapP] + LV780_11450 [aapM] + LV780_11455 [aapQ] + LV780_11460 [aapJ] (relation type not given)
- Lipoprotein is linked to the complex of LV780_01805 [lolD] + LV780_01800 [lolC_E_F] (relation type not given)
- Lipopolysaccharide is linked to the complex of lptB + lptG + lptF (relation type not given)
- Heme is linked to the complex of ccmA + ccmB + LV780_01995 [ccmC] (relation type not given)
- Maltose/Maltodextrin is linked to ugpC/LV780_17985 [msmX] (relation type not given)
- Betaine/Choline/L-Proline is linked to the complex of choV/LV780_13800 [proV] + choW/LV780_13805 [proW] + choX/LV780_13810 [proX] (relation type not given)
- Galactose oligosaccharide/Cyclomaltodextrin/Maltodextrin is linked to ugpC/LV780_17985 [msmX] (relation type not given)
- L-Valine/L-Leucine/L-Isoleucine is linked to the complex of LV780_03950 [livF] group (LV780_03950 [livF], LV780_10015 [livF], LV780_14455 [livF], LV780_15140 [livF], LV780_19350 [livF]) + LV780_16155 [livG] group (LV780_16155 [livG], LV780_03955 [livG], LV780_09990 [livG], LV780_14450 [livG], LV780_15145 [livG], LV780_19345 [livG]) + LV780_03940 [livM] group (LV780_03940 [livM], LV780_10005 [livM], LV780_14445 [livM], LV780_15150 [livM], LV780_19360 [livM]) + LV780_03945 [livH] group (LV780_03945 [livH], LV780_10000 [livH], LV780_14440 [livH], LV780_15155 [livH], LV780_16160 [livH], LV780_19355 [livH]) + LV780_03960 [livK] group (LV780_03960 [livK], LV780_10010 [livK], LV780_14435 [livK], LV780_15160 [livK], LV780_16165 [livK], LV780_19340 [livK]) (relation type not given)
- Melibiose/Raffinose/Isomaltotriose is linked to the complex of ugpC/LV780_17985 [msmX] + LV780_17500 [msmG] + LV780_17495 [msmF] + LV780_17490 [msmE] (relation type not given)
- Mannitol/D-Sorbitol is linked to ugpC/LV780_17985 [msmX] (relation type not given)
- D-Methionine is linked to the complex of LV780_16645 [metN]/LV780_21415 [metN] + LV780_16650 [metI]/LV780_21410 [metI] + LV780_16640 [metQ]/LV780_16655 [metQ]/LV780_21405 [metQ] (relation type not given)
- Urea is linked to the complex of urtE + urtD + urtC + urtB + urtA (relation type not given)
- Sucrose/Maltose/alpha,alpha-Trehalose is linked to the complex of LV780_05375 [aglE] + ugpC/LV780_17985 [msmX] + LV780_05385 [aglG] + LV780_05380 [aglF] (relation type not given)
- Oligopeptide is linked to the complex of LV780_13520 [oppF] + LV780_13515 [oppC] + oppB + LV780_13505 [oppA] (relation type not given)
- Dipeptide/Heme/5-Aminolevulinate is linked to the complex of LV780_15840 [dppF] + LV780_15845 [dppD] + LV780_15850 [dppC] + LV780_15855 [dppB] + LV780_15860 [dppA] (relation type not given)
- Cellobiose is linked to ugpC/LV780_17985 [msmX] (relation type not given)
- alpha-1,5-L-Arabinobiose/alpha-1,5-L-Arabinotriose/alpha-1,5-L-Arabinotetraose is linked to ugpC/LV780_17985 [msmX] (relation type not given)
- Chitobiose is linked to ugpC/LV780_17985 [msmX] (relation type not given)
- Phospholipid is linked to the complex of LV780_04975 [mlaF]/LV780_07815 [mlaF] + LV780_04980 [mlaE]/LV780_07820 [mlaE] + LV780_00515 [mlaC] + mlaD/LV780_07810 [mlaD] (relation type not given)
- Coelichelin/Fe-enterobactin is linked to the complex of LV780_19155 [fagD] + LV780_19150 [fepD] + LV780_19140 [fepC] + LV780_19145 [fepG] (relation type not given)
- D-Glucose/D-Mannose is linked to ugpC/LV780_17985 [msmX] (relation type not given)
- Adenosine/Inosine/Uridine is linked to the complex of LV780_04100 [bmpA]/LV780_10330 [bmpA]/LV780_15960 [bmpA] + LV780_04115 [nupC]/LV780_10345 [nupC]/LV780_15955 [nupC] + LV780_04105 [nupA]/LV780_10335 [nupA]/LV780_15945 [nupA] + LV780_04110 [nupB]/LV780_10340 [nupB]/LV780_15950 [nupB] (relation type not given)
- Zinc cation is linked to the complex of LV780_15750 [znuC] + LV780_15745 [znuB] + LV780_15760 [znuA] (relation type not given)
- Fe2+/Manganese is linked to the complex of LV780_01050 [sitB] + LV780_01040 [sitD] + LV780_01045 [sitC] + LV780_01055 [sitA] (relation type not given)
- D-Xylose is linked to the complex of LV780_14955 [xylG] + LV780_14950 [xylH] + xylF (relation type not given)
- AI-2/D-Ribose/D-Xylose is linked to the complex of LV780_14625 [rbsA] + LV780_14620 [rbsC] + LV780_14615 [rbsB] (relation type not given)
- Cobalt ion is linked to the complex of cbiQ + cbiM + LV780_18585 [cbiO] (relation type not given)
- Nickel is linked to the complex of cbiQ + cbiM + LV780_18585 [cbiO] + LV780_18565 [cbiK] (relation type not given)
- Biotin is linked to the complex of LV780_10520 [bioN] + LV780_10515 [bioM] + LV780_10525 [bioY] (relation type not given)
- D-Fructose is linked to the complex of LV780_00990 [frcA] + LV780_00985 [frcC] + LV780_00980 [frcB] (relation type not given)
- Biotin is linked to LV780_10525 [bioY] (relation type not given)
- sn-Glycerol 3-phosphate is linked to the complex of LV780_19390 [ugpC] + ugpE + ugpA + ugpB (relation type not given)
- Glycerol is linked to the complex of LV780_05670 [glpS] + LV780_05655 [glpQ] + LV780_05660 [glpP] + LV780_05640 [glpV] + LV780_05665 [glpT] (relation type not given)

## Genes
- LV780_16605: sulfate ABC transporter substrate-binding protein [K23163]
- LV780_20000: sulfate ABC transporter substrate-binding protein [K23163]
- cysT (LV780_16610): sulfate ABC transporter permease subunit CysT [K02046]
- cysW (LV780_16615): sulfate ABC transporter permease subunit CysW [K02047]
- LV780_16620: ATP-binding cassette domain-containing protein [K02045; EC 7.3.2.3]
- LV780_20015: ATP-binding cassette domain-containing protein [K02045; EC 7.3.2.3]
- LV780_16765: ABC transporter substrate-binding protein [K15551]
- LV780_16775: ABC transporter permease subunit [K15552]
- LV780_16770: ABC transporter ATP-binding protein [K10831; EC 7.6.2.7]
- LV780_16695: aliphatic sulfonate ABC transporter substrate-binding protein [K15553]
- LV780_16760: aliphatic sulfonate ABC transporter substrate-binding protein [K15553]
- LV780_16830: ABC transporter substrate-binding protein [K15553]
- LV780_16690: ABC transporter permease [K15554]
- LV780_16755: ABC transporter permease subunit [K15554]
- LV780_16835: ABC transporter permease [K15554]
- LV780_16840: ABC transporter permease [K15554]
- LV780_16685: ABC transporter ATP-binding protein [K15555; EC 7.6.2.14]
- LV780_16750: ATP-binding cassette domain-containing protein [K15555; EC 7.6.2.14]
- LV780_16845: ABC transporter ATP-binding protein [K15555; EC 7.6.2.14]
- LV780_02635: ABC transporter substrate-binding protein [K15598]
- LV780_02645: ABC transporter permease [K15599]
- LV780_02640: ATP-binding cassette domain-containing protein [K15600]
- modA (LV780_19015): molybdate ABC transporter substrate-binding protein [K02020]
- modB (LV780_19010): molybdate ABC transporter permease subunit [K02018]
- modC (LV780_19005): molybdenum ABC transporter ATP-binding protein [K02017; EC 7.3.2.5]
- LV780_05180: Fe(3+) ABC transporter substrate-binding protein [K02012]
- LV780_15710: extracellular solute-binding protein [K02012]
- LV780_06640: iron ABC transporter permease [K02011]
- LV780_15705: iron ABC transporter permease [K02011]
- LV780_08810: ABC transporter ATP-binding protein [K02010; EC 7.2.2.7]
- LV780_15700: ABC transporter ATP-binding protein [K02010; EC 7.2.2.7]
- thiB (LV780_14040): thiamine ABC transporter substrate binding subunit [K02064]
- LV780_14035: thiamine/thiamine pyrophosphate ABC transporter permease ThiP [K02063]
- LV780_14030: ATP-binding cassette domain-containing protein [K02062; EC 7.6.2.15]
- LV780_03360: extracellular solute-binding protein [K11069]
- LV780_06200: extracellular solute-binding protein [K11069]
- LV780_06205: ABC transporter permease [K11070]
- LV780_09760: ABC transporter permease [K11070]
- LV780_06210: ABC transporter permease [K11071]
- LV780_09765: ABC transporter permease [K11071]
- LV780_06215: ABC transporter ATP-binding protein [K11072; EC 7.6.2.11]
- LV780_09755: ABC transporter ATP-binding protein [K11072; EC 7.6.2.11]
- choX (LV780_10490): choline ABC transporter substrate-binding protein [K02002]
- LV780_13810: ABC transporter substrate-binding protein [K02002]
- choW (LV780_10495): choline ABC transporter permease subunit [K02001]
- LV780_13805: proline/glycine betaine ABC transporter permease [K02001]
- choV (LV780_10500): choline ABC transporter ATP-binding protein [K02000; EC 7.6.2.9]
- LV780_13800: betaine/proline/choline family ABC transporter ATP-binding protein [K02000; EC 7.6.2.9]
- ugpC (LV780_17860): sn-glycerol-3-phosphate ABC transporter ATP-binding protein UgpC [K10112; EC 7.5.2.-]
- LV780_17985: ABC transporter ATP-binding protein [K10112; EC 7.5.2.-]
- LV780_17490: extracellular solute-binding protein [K10117]
- LV780_17495: sugar ABC transporter permease [K10118]
- LV780_17500: carbohydrate ABC transporter permease [K10119]
- LV780_05375: ABC transporter substrate-binding protein [K10232]
- LV780_05380: sugar ABC transporter permease [K10233]
- LV780_05385: carbohydrate ABC transporter permease [K10234]
- ugpC (LV780_05390): sn-glycerol-3-phosphate ABC transporter ATP-binding protein UgpC [K10235]
- ugpC (LV780_17520): sn-glycerol-3-phosphate ABC transporter ATP-binding protein UgpC [K10235]
- LV780_00515: ABC transporter substrate-binding protein [K07323]
- mlaD (LV780_06490): outer membrane lipid asymmetry maintenance protein MlaD [K02067]
- LV780_07810: MlaD family protein [K02067]
- LV780_04980: ABC transporter permease [K02066]
- LV780_07820: MlaE family lipid ABC transporter permease subunit [K02066]
- LV780_04975: ATP-binding cassette domain-containing protein [K02065]
- LV780_07815: ABC transporter ATP-binding protein [K02065]
- LV780_04100: BMP family protein [K07335]
- LV780_10330: BMP family ABC transporter substrate-binding protein [K07335]
- LV780_15960: BMP family ABC transporter substrate-binding protein [K07335]
- LV780_04110: ABC transporter permease [K23535]
- LV780_10340: ABC transporter permease [K23535]
- LV780_15950: ABC transporter permease [K23535]
- LV780_04115: ABC transporter permease [K23536]
- LV780_10345: ABC transporter permease [K23536]
- LV780_15955: ABC transporter permease [K23536]
- LV780_04105: ABC transporter ATP-binding protein [K23537]
- LV780_10335: ABC transporter ATP-binding protein [K23537]
- LV780_15945: ABC transporter ATP-binding protein [K23537]
- LV780_14615: ABC transporter substrate-binding protein [K10439]
- LV780_14620: ABC transporter permease [K10440]
- LV780_14625: sugar ABC transporter ATP-binding protein [K10441; EC 7.5.2.7]
- xylF (LV780_14945): D-xylose ABC transporter substrate-binding protein [K10543]
- LV780_14950: sugar ABC transporter permease [K10544]
- LV780_14955: ATP-binding cassette domain-containing protein [K10545; EC 7.5.2.10]
- LV780_00980: sugar ABC transporter substrate-binding protein [K10552]
- LV780_00985: ABC transporter permease [K10553]
- LV780_00990: ATP-binding cassette domain-containing protein [K10554]
- LV780_05640: ABC transporter substrate-binding protein [K17321]
- LV780_05660: sugar ABC transporter permease [K17322]
- LV780_05655: carbohydrate ABC transporter permease [K17323]
- LV780_05670: ABC transporter ATP-binding protein [K17324]
- LV780_05665: ABC transporter ATP-binding protein [K17325]
- ugpB (LV780_19375): sn-glycerol-3-phosphate ABC transporter substrate-binding protein UgpB [K05813]
- ugpA (LV780_19380): sn-glycerol-3-phosphate ABC transporter permease UgpA [K05814]
- ugpE (LV780_19385): sn-glycerol-3-phosphate ABC transporter permease UgpE [K05815]
- LV780_19390: sn-glycerol-3-phosphate import ATP-binding protein UgpC [K05816; EC 7.6.2.10]
- LV780_08490: substrate-binding domain-containing protein [K02040]
- LV780_14220: phosphate ABC transporter substrate-binding/OmpA family protein [K02040]
- pstC (LV780_08495): phosphate ABC transporter permease subunit PstC [K02037]
- pstA (LV780_08500): phosphate ABC transporter permease PstA [K02038]
- pstB (LV780_08505): phosphate ABC transporter ATP-binding protein PstB [K02036; EC 7.3.2.1]
- phnD (LV780_15180): phosphate/phosphite/phosphonate ABC transporter substrate-binding protein [K02044]
- LV780_21265: phosphate/phosphite/phosphonate ABC transporter substrate-binding protein [K02044]
- phnE (LV780_15190): phosphonate ABC transporter, permease protein PhnE [K02042]
- phnE (LV780_15195): phosphonate ABC transporter, permease protein PhnE [K02042]
- phnC (LV780_15185): phosphonate ABC transporter ATP-binding protein [K02041; EC 7.3.2.2]
- LV780_11460: amino acid ABC transporter substrate-binding protein [K09969]
- LV780_11455: ABC transporter permease subunit [K09970]
- LV780_11450: amino acid ABC transporter permease [K09971]
- LV780_11445: amino acid ABC transporter ATP-binding protein [K09972; EC 7.4.2.1]
- LV780_03960: ABC transporter substrate-binding protein [K01999]
- LV780_10010: ABC transporter substrate-binding protein [K01999]
- LV780_14435: ABC transporter substrate-binding protein [K01999]
- LV780_15160: ABC transporter substrate-binding protein [K01999]
- LV780_16165: ABC transporter substrate-binding protein [K01999]
- LV780_19340: ABC transporter substrate-binding protein [K01999]
- LV780_03945: branched-chain amino acid ABC transporter permease [K01997]
- LV780_10000: branched-chain amino acid ABC transporter permease [K01997]
- LV780_14440: branched-chain amino acid ABC transporter permease [K01997]
- LV780_15155: branched-chain amino acid ABC transporter permease [K01997]
- LV780_16160: branched-chain amino acid ABC transporter permease [K01997]
- LV780_19355: branched-chain amino acid ABC transporter permease [K01997]
- LV780_03940: branched-chain amino acid ABC transporter permease [K01998]
- LV780_10005: branched-chain amino acid ABC transporter permease [K01998]
- LV780_14445: branched-chain amino acid ABC transporter permease [K01998]
- LV780_15150: branched-chain amino acid ABC transporter permease [K01998]
- LV780_16155: branched-chain amino acid ABC transporter ATP-binding protein/permease [K01995]
- LV780_19360: branched-chain amino acid ABC transporter permease [K01998]
- LV780_03955: ABC transporter ATP-binding protein [K01995]
- LV780_09990: ABC transporter ATP-binding protein [K01995]
- LV780_14450: ABC transporter ATP-binding protein [K01995]
- LV780_15145: ABC transporter ATP-binding protein [K01995]
- LV780_19345: ABC transporter ATP-binding protein [K01995]
- LV780_03950: ABC transporter ATP-binding protein [K01996]
- LV780_10015: ABC transporter ATP-binding protein [K01996]
- LV780_14455: ABC transporter ATP-binding protein [K01996]
- LV780_15140: ABC transporter ATP-binding protein [K01996]
- LV780_19350: ABC transporter ATP-binding protein [K01996]
- LV780_16640: MetQ/NlpA family ABC transporter substrate-binding protein [K02073]
- LV780_16655: MetQ/NlpA family ABC transporter substrate-binding protein [K02073]
- LV780_21405: MetQ/NlpA family ABC transporter substrate-binding protein [K02073]
- LV780_16650: ABC transporter permease [K02072]
- LV780_21410: ABC transporter permease [K02072]
- LV780_16645: ATP-binding cassette domain-containing protein [K02071]
- LV780_21415: methionine ABC transporter ATP-binding protein [K02071]
- urtA (LV780_04310): urea ABC transporter substrate-binding protein [K11959]
- urtB (LV780_04315): urea ABC transporter permease subunit UrtB [K11960]
- urtC (LV780_04320): urea ABC transporter permease subunit UrtC [K11961]
- urtD (LV780_04325): urea ABC transporter ATP-binding protein UrtD [K11962]
- urtE (LV780_04330): urea ABC transporter ATP-binding subunit UrtE [K11963]
- LV780_13505: peptide ABC transporter substrate-binding protein [K15580]
- oppB (LV780_13510): oligopeptide ABC transporter permease OppB [K15581]
- LV780_13515: ABC transporter permease subunit [K15582]
- LV780_13520: ABC transporter ATP-binding protein [K10823]
- LV780_15860: ABC transporter substrate-binding protein [K12368]
- LV780_15855: ABC transporter permease subunit [K12369]
- LV780_15850: ABC transporter permease subunit [K12370]
- LV780_15845: ABC transporter ATP-binding protein [K12371]
- LV780_15840: ATP-binding cassette domain-containing protein [K12372]
- LV780_02335: extracellular solute-binding protein [K13893]
- LV780_02340: microcin C ABC transporter permease YejB [K13894]
- LV780_02345: ABC transporter permease [K13895]
- LV780_02350: ABC transporter ATP-binding protein [K13896]
- LV780_19155: iron-siderophore ABC transporter substrate-binding protein [K25286]
- LV780_19150: iron ABC transporter permease [K23186]
- LV780_19145: iron ABC transporter permease [K23187]
- LV780_19140: ABC transporter ATP-binding protein [K23188; EC 7.2.2.17, 7.2.2.-]
- LV780_15760: zinc ABC transporter substrate-binding protein [K09815]
- LV780_15745: metal ABC transporter permease [K09816]
- LV780_15750: metal ABC transporter ATP-binding protein [K09817; EC 7.2.2.20]
- LV780_01055: metal ABC transporter substrate-binding protein [K11604]
- LV780_01045: metal ABC transporter permease [K11605]
- LV780_01040: metal ABC transporter permease [K11606]
- LV780_01050: manganese/iron ABC transporter ATP-binding protein [K11607]
- cbiM (LV780_18570): cobalt transporter CbiM [K02007]
- cbiQ (LV780_18580): cobalt ECF transporter T component CbiQ [K02008]
- LV780_18585: energy-coupling factor ABC transporter ATP-binding protein [K02006]
- LV780_18565: DUF4198 domain-containing protein [K10094]
- LV780_18575: cobalt ABC transporter permease [K16915]
- LV780_10525: biotin transporter BioY [K03523]
- LV780_10520: energy-coupling factor transporter transmembrane protein EcfT [K16783]
- LV780_10515: energy-coupling factor ABC transporter ATP-binding protein [K16784; EC 7.6.2.-]
- LV780_19925: sugar transporter [K10107]
- LV780_19920: ABC transporter permease [K09688]
- LV780_19930: ABC transporter ATP-binding protein [K09689; EC 7.6.2.12]
- LV780_01800: lipoprotein-releasing ABC transporter permease subunit [K09808]
- LV780_01805: ABC transporter ATP-binding protein [K09810; EC 7.6.2.-]
- ccmD (LV780_02000): heme exporter protein CcmD [K02196]
- LV780_01995: heme ABC transporter permease [K02195]
- ccmB (LV780_01990): heme exporter protein CcmB [K02194]
- ccmA (LV780_01985): heme ABC exporter ATP-binding protein CcmA [K02193; EC 7.6.2.5]
- lptF (LV780_05245): LPS export ABC transporter permease LptF [K07091]
- lptG (LV780_05240): LPS export ABC transporter permease LptG [K11720]
- lptB (LV780_14180): LPS export ABC transporter ATP-binding protein [K06861; EC 7.5.2.5]
- LV780_19190: ABC transporter permease [K19341]
- LV780_19195: ABC transporter ATP-binding protein [K19340]
- LV780_11200: FtsX-like permease family protein [K09811]
- LV780_11195: ATP-binding cassette domain-containing protein [K09812]
- LV780_08990: ABC transporter ATP-binding protein/permease [K11085; EC 7.5.2.6]
- LV780_08230: ABC transporter ATP-binding protein/permease [K24821]
- LV780_14830: ABC transporter ATP-binding protein/permease [K18893]
- LV780_00505: type I secretion system permease/ATPase [K12536]
